Cytoskeleton organisation > microtubular network > microtubule Tubulin heterodimer formation > Augmin gamma-Tubulin Ring Complex recruiting complex > component AUG3
Chenopodium quinoa, MapMan bin assignment (MapMan store resource 546)

Identifier: 20.1.2.2.3
Parent bin: Cytoskeleton organisation > microtubular network > microtubule Tubulin heterodimer formation > Augmin gamma-Tubulin Ring Complex recruiting complex

Genes assigned to this bin (2):
- aur62028702-ra
- aur62008123-ra
